Methane metabolism - Campylobacter hyointestinalis
KEGG pathway chyo00680
Organism: Campylobacter hyointestinalis (Prokaryotes > Bacteria > Campylobacterota > Campylobacter)
Projected from a reference pathway through KEGG orthologs, so not all of it need apply to this organism.
Class: Metabolism > Energy metabolism

Serine biosynthesis, glycerate-3P => serine (module M00020, complete in this genome)
(1) 3-Phospho-D-glycerate => 3-Phosphonooxypyruvate. 3-Phospho-D-glycerate + NAD+ <=> 3-Phosphonooxypyruvate + NADH + H+ (R01513, EC 1.1.1.95). Catalysed by D-3-phosphoglycerate dehydrogenase / 2-oxoglutarate reductase: serA (CHH_1257).
(2) 3-Phosphonooxypyruvate => O-Phospho-L-serine. O-Phospho-L-serine + 2-Oxoglutarate <=> 3-Phosphonooxypyruvate + L-Glutamate (R04173, EC 2.6.1.52). Catalysed by phosphoserine aminotransferase: serC (CHH_0248).
(3) O-Phospho-L-serine => L-Serine. O-Phospho-L-serine + H2O <=> L-Serine + Orthophosphate (R00582, EC 3.1.3.3). Catalysed by phosphoserine phosphatase: serB (CHH_1476).

Formaldehyde assimilation, xylulose monophosphate pathway (module M00344, partly present)
(1) Formaldehyde => Glycerone. Reaction R01440. No gene is listed for this step.
(2) Glycerone => Glycerone phosphate. Reaction R01011. No gene is listed for this step.
(3) Glycerone phosphate <=> D-Fructose 1,6-bisphosphate. D-Fructose 1,6-bisphosphate <=> Glycerone phosphate + D-Glyceraldehyde 3-phosphate (R01068, EC 4.1.2.13). Catalysed by fructose-bisphosphate aldolase, class II: fbaA (CHH_1184).
(4) D-Fructose 1,6-bisphosphate => D-Fructose 6-phosphate. D-Fructose 1,6-bisphosphate + H2O <=> D-Fructose 6-phosphate + Orthophosphate (R00762, EC 3.1.3.11). Catalysed by fructose-1,6-bisphosphatase I: fbp (CHH_0722).

Further reactions
Glycine => L-Serine. 5,10-Methylenetetrahydrofolate + Glycine + H2O <=> Tetrahydrofolate + L-Serine (R00945, EC 2.1.2.1). Catalysed by glycine hydroxymethyltransferase: glyA (CHH_0619).
2-Phospho-D-glycerate <=> Phosphoenolpyruvate. 2-Phospho-D-glycerate <=> Phosphoenolpyruvate + H2O (R00658, EC 4.2.1.11). Catalysed by enolase 1/2/3: eno (CHH_0188).
Oxaloacetate => (S)-Malate. (S)-Malate + NAD+ <=> Oxaloacetate + NADH + H+ (R00342, EC 1.1.1.37). Catalysed by malate dehydrogenase: mdh (CHH_0922).
Acetate <=> Acetyl phosphate. ATP + Acetate <=> ADP + Acetyl phosphate (R00315, EC 2.7.2.1). Catalysed by acetate kinase: ackA (CHH_0748).
Acetyl phosphate <=> Acetyl-CoA. Acetyl-CoA + Orthophosphate <=> CoA + Acetyl phosphate (R00230, EC 2.3.1.8). Catalysed by phosphate acetyltransferase: pta (CHH_0749).
(2R)-3-Sulfolactate => 3-Sulfopyruvate. (2R)-3-Sulfolactate + NAD+ <=> 3-Sulfopyruvate + NADH + H+ (R07136, EC 1.1.1.37). Catalysed by malate dehydrogenase: mdh.
L-Serine => 5,10-Methylenetetrahydromethanopterin. L-Serine + 5,6,7,8-Tetrahydromethanopterin <=> 5,10-Methylenetetrahydromethanopterin + Glycine + H2O (R09099, EC 2.1.2.1). Catalysed by glycine hydroxymethyltransferase: glyA.
2-Phospho-D-glycerate <=> 3-Phospho-D-glycerate (R01518, EC 5.4.2.12). Catalysed by 2,3-bisphosphoglycerate-independent phosphoglycerate mutase: pgm (CHH_1370).
Formate => CO2. Formate + NAD+ <=> H+ + CO2 + NADH (R00519, EC 1.17.1.9). Catalysed by formate dehydrogenase major subunit: fdhF (CHH_1581); formate dehydrogenase iron-sulfur subunit: fdhG (CHH_1580); formate dehydrogenase subunit gamma: CHH_1108, fdhC (CHH_1521).
Trimethylamine N-oxide => Trimethylamine. Trimethylamine + 2 Ferricytochrome c + H2O <=> Trimethylamine N-oxide + 2 Ferrocytochrome c + 2 H+ (R02560, EC 1.7.2.3). Catalysed by trimethylamine-N-oxide reductase (cytochrome c): CHH_0761.

Modules complete in this genome
Serine biosynthesis, glycerate-3P => serine (M00020)
